A KEGG organism pathway
Organism: Citrobacter portucalensis (Prokaryotes > Bacteria > Enterobacteria > Citrobacter)
Genes are placed on KEGG's reference pathway by orthology. The organism may not use every step.

Reaction sequence 1 (genes listed for only part of it)
1. Palmitoyl-CoA => trans-Hexadec-2-enoyl-CoA. Reaction R01279. No gene is listed for this step.
2. trans-Hexadec-2-enoyl-CoA <=> (S)-3-Hydroxyhexadecanoyl-CoA. (S)-3-Hydroxyhexadecanoyl-CoA <=> trans-Hexadec-2-enoyl-CoA + H2O (R04738, EC 4.2.1.17). Catalysed by enoyl-CoA hydratase: FOB25_01995; 3-hydroxyacyl-CoA dehydrogenase / enoyl-CoA hydratase / 3-hydroxybutyryl-CoA epimerase: fadJ (FOB25_18625); 3-hydroxyacyl-CoA dehydrogenase / enoyl-CoA hydratase / 3-hydroxybutyryl-CoA epimerase / enoyl-CoA isomerase: fadB (FOB25_10780).
3. (S)-3-Hydroxyhexadecanoyl-CoA <=> 3-Oxopalmitoyl-CoA. (S)-3-Hydroxyhexadecanoyl-CoA + NAD+ <=> 3-Oxopalmitoyl-CoA + NADH + H+ (R04737, EC 1.1.1.35). Catalysed by 3-hydroxyacyl-CoA dehydrogenase / enoyl-CoA hydratase / 3-hydroxybutyryl-CoA epimerase: fadJ; 3-hydroxyacyl-CoA dehydrogenase / enoyl-CoA hydratase / 3-hydroxybutyryl-CoA epimerase / enoyl-CoA isomerase: fadB.
4. 3-Oxopalmitoyl-CoA <=> Tetradecanoyl-CoA + Acetyl-CoA. Tetradecanoyl-CoA + Acetyl-CoA <=> CoA + 3-Oxopalmitoyl-CoA (R03991, EC 2.3.1.16). Catalysed by acetyl-CoA acyltransferase: fadA (FOB25_10785), fadI (FOB25_18620).
5. Tetradecanoyl-CoA => trans-Tetradec-2-enoyl-CoA. Reaction R03990. No gene is listed for this step.
6. trans-Tetradec-2-enoyl-CoA <=> (S)-3-Hydroxytetradecanoyl-CoA. (S)-3-Hydroxytetradecanoyl-CoA <=> trans-Tetradec-2-enoyl-CoA + H2O (R04740, EC 4.2.1.17). Catalysed by enoyl-CoA hydratase: FOB25_01995; 3-hydroxyacyl-CoA dehydrogenase / enoyl-CoA hydratase / 3-hydroxybutyryl-CoA epimerase: fadJ; 3-hydroxyacyl-CoA dehydrogenase / enoyl-CoA hydratase / 3-hydroxybutyryl-CoA epimerase / enoyl-CoA isomerase: fadB.
7. (S)-3-Hydroxytetradecanoyl-CoA <=> 3-Oxotetradecanoyl-CoA. (S)-3-Hydroxytetradecanoyl-CoA + NAD+ <=> 3-Oxotetradecanoyl-CoA + NADH (R04739, EC 1.1.1.35). Catalysed by 3-hydroxyacyl-CoA dehydrogenase / enoyl-CoA hydratase / 3-hydroxybutyryl-CoA epimerase: fadJ; 3-hydroxyacyl-CoA dehydrogenase / enoyl-CoA hydratase / 3-hydroxybutyryl-CoA epimerase / enoyl-CoA isomerase: fadB.
8. 3-Oxotetradecanoyl-CoA <=> Lauroyl-CoA + Acetyl-CoA. Lauroyl-CoA + Acetyl-CoA <=> CoA + 3-Oxotetradecanoyl-CoA (R03858, EC 2.3.1.16). Catalysed by acetyl-CoA acyltransferase: fadA, fadI.
9. Lauroyl-CoA => 2-trans-Dodecenoyl-CoA. Reaction R03857. No gene is listed for this step.
10. 2-trans-Dodecenoyl-CoA <=> (S)-3-Hydroxydodecanoyl-CoA. (S)-3-Hydroxydodecanoyl-CoA <=> 2-trans-Dodecenoyl-CoA + H2O (R04170, EC 4.2.1.17). Catalysed by enoyl-CoA hydratase: FOB25_01995; 3-hydroxyacyl-CoA dehydrogenase / enoyl-CoA hydratase / 3-hydroxybutyryl-CoA epimerase: fadJ; 3-hydroxyacyl-CoA dehydrogenase / enoyl-CoA hydratase / 3-hydroxybutyryl-CoA epimerase / enoyl-CoA isomerase: fadB.
11. (S)-3-Hydroxydodecanoyl-CoA <=> 3-Oxododecanoyl-CoA. (S)-3-Hydroxydodecanoyl-CoA + NAD+ <=> 3-Oxododecanoyl-CoA + NADH + H+ (R04741, EC 1.1.1.35). Catalysed by 3-hydroxyacyl-CoA dehydrogenase / enoyl-CoA hydratase / 3-hydroxybutyryl-CoA epimerase: fadJ; 3-hydroxyacyl-CoA dehydrogenase / enoyl-CoA hydratase / 3-hydroxybutyryl-CoA epimerase / enoyl-CoA isomerase: fadB.
12. 3-Oxododecanoyl-CoA <=> Decanoyl-CoA + Acetyl-CoA. Decanoyl-CoA + Acetyl-CoA <=> CoA + 3-Oxododecanoyl-CoA (R04742, EC 2.3.1.16). Catalysed by acetyl-CoA acyltransferase: fadA, fadI.
13. Decanoyl-CoA => trans-Dec-2-enoyl-CoA. Reaction R04754. No gene is listed for this step.
14. trans-Dec-2-enoyl-CoA <=> (S)-Hydroxydecanoyl-CoA. (S)-Hydroxydecanoyl-CoA <=> trans-Dec-2-enoyl-CoA + H2O (R04744, EC 4.2.1.17). Catalysed by enoyl-CoA hydratase: FOB25_01995; 3-hydroxyacyl-CoA dehydrogenase / enoyl-CoA hydratase / 3-hydroxybutyryl-CoA epimerase: fadJ; 3-hydroxyacyl-CoA dehydrogenase / enoyl-CoA hydratase / 3-hydroxybutyryl-CoA epimerase / enoyl-CoA isomerase: fadB.
15. (S)-Hydroxydecanoyl-CoA <=> 3-Oxodecanoyl-CoA. Reaction R04743. No gene is listed for this step.
16. 3-Oxodecanoyl-CoA <=> Octanoyl-CoA + Acetyl-CoA. Octanoyl-CoA + Acetyl-CoA <=> CoA + 3-Oxodecanoyl-CoA (R03778, EC 2.3.1.16). Catalysed by acetyl-CoA acyltransferase: fadA, fadI.
17. Octanoyl-CoA => trans-Oct-2-enoyl-CoA. Reaction R03777. No gene is listed for this step.
18. trans-Oct-2-enoyl-CoA <=> (S)-3-Hydroxyoctanoyl-CoA. (S)-3-Hydroxyoctanoyl-CoA <=> trans-Oct-2-enoyl-CoA + H2O (R04746, EC 4.2.1.17). Catalysed by enoyl-CoA hydratase: FOB25_01995; 3-hydroxyacyl-CoA dehydrogenase / enoyl-CoA hydratase / 3-hydroxybutyryl-CoA epimerase: fadJ; 3-hydroxyacyl-CoA dehydrogenase / enoyl-CoA hydratase / 3-hydroxybutyryl-CoA epimerase / enoyl-CoA isomerase: fadB.
19. (S)-3-Hydroxyoctanoyl-CoA <=> 3-Oxooctanoyl-CoA. (S)-3-Hydroxyoctanoyl-CoA + NAD+ <=> 3-Oxooctanoyl-CoA + NADH + H+ (R04745, EC 1.1.1.35). Catalysed by 3-hydroxyacyl-CoA dehydrogenase / enoyl-CoA hydratase / 3-hydroxybutyryl-CoA epimerase: fadJ; 3-hydroxyacyl-CoA dehydrogenase / enoyl-CoA hydratase / 3-hydroxybutyryl-CoA epimerase / enoyl-CoA isomerase: fadB.
20. 3-Oxooctanoyl-CoA <=> Hexanoyl-CoA + Acetyl-CoA. Hexanoyl-CoA + Acetyl-CoA <=> CoA + 3-Oxooctanoyl-CoA (R04747, EC 2.3.1.16). Catalysed by acetyl-CoA acyltransferase: fadA, fadI.
21. Hexanoyl-CoA => trans-Hex-2-enoyl-CoA. Reaction R04751. No gene is listed for this step.
22. trans-Hex-2-enoyl-CoA <=> (S)-Hydroxyhexanoyl-CoA. (S)-Hydroxyhexanoyl-CoA <=> trans-Hex-2-enoyl-CoA + H2O (R04749, EC 4.2.1.17). Catalysed by enoyl-CoA hydratase: FOB25_01995; 3-hydroxyacyl-CoA dehydrogenase / enoyl-CoA hydratase / 3-hydroxybutyryl-CoA epimerase: fadJ; 3-hydroxyacyl-CoA dehydrogenase / enoyl-CoA hydratase / 3-hydroxybutyryl-CoA epimerase / enoyl-CoA isomerase: fadB.
23. (S)-Hydroxyhexanoyl-CoA <=> 3-Oxohexanoyl-CoA. (S)-Hydroxyhexanoyl-CoA + NAD+ <=> 3-Oxohexanoyl-CoA + NADH + H+ (R04748, EC 1.1.1.35). Catalysed by 3-hydroxyacyl-CoA dehydrogenase / enoyl-CoA hydratase / 3-hydroxybutyryl-CoA epimerase: fadJ; 3-hydroxyacyl-CoA dehydrogenase / enoyl-CoA hydratase / 3-hydroxybutyryl-CoA epimerase / enoyl-CoA isomerase: fadB.
24. 3-Oxohexanoyl-CoA <=> Butanoyl-CoA + Acetyl-CoA. Acetyl-CoA + Butanoyl-CoA <=> CoA + 3-Oxohexanoyl-CoA (R01177, EC 2.3.1.16, 2.3.1.9). Catalysed by acetyl-CoA C-acetyltransferase: FOB25_15945, FOB25_23370; acetyl-CoA acyltransferase: fadA, fadI.
25. Butanoyl-CoA => Crotonoyl-CoA. Reaction R01175. No gene is listed for this step.
26. Crotonoyl-CoA <=> (S)-3-Hydroxybutanoyl-CoA. (S)-3-Hydroxybutanoyl-CoA <=> Crotonoyl-CoA + H2O (R03026, EC 4.2.1.17). Catalysed by enoyl-CoA hydratase: FOB25_01995; 3-hydroxyacyl-CoA dehydrogenase / enoyl-CoA hydratase / 3-hydroxybutyryl-CoA epimerase: fadJ; 3-hydroxyacyl-CoA dehydrogenase / enoyl-CoA hydratase / 3-hydroxybutyryl-CoA epimerase / enoyl-CoA isomerase: fadB.
27. (S)-3-Hydroxybutanoyl-CoA <=> Acetoacetyl-CoA. (S)-3-Hydroxybutanoyl-CoA + NAD+ <=> Acetoacetyl-CoA + NADH + H+ (R01975, EC 1.1.1.35). Catalysed by 3-hydroxyacyl-CoA dehydrogenase / enoyl-CoA hydratase / 3-hydroxybutyryl-CoA epimerase: fadJ; 3-hydroxyacyl-CoA dehydrogenase / enoyl-CoA hydratase / 3-hydroxybutyryl-CoA epimerase / enoyl-CoA isomerase: fadB.
28. Acetoacetyl-CoA <=> Acetyl-CoA. 2 Acetyl-CoA <=> CoA + Acetoacetyl-CoA (R00238, EC 2.3.1.16, 2.3.1.9). Catalysed by acetyl-CoA C-acetyltransferase: FOB25_15945, FOB25_23370; acetyl-CoA acyltransferase: fadA, fadI.

Further reactions
* Hexadecanoic acid <=> Palmitoyl-CoA. ATP + Hexadecanoic acid + CoA <=> AMP + Palmitoyl-CoA + Diphosphate (R01280, EC 6.2.1.3). Catalysed by long-chain-fatty-acid---CoA ligase: fadD (FOB25_21770).
* (S)-3-Hydroxybutanoyl-CoA <=> (R)-3-Hydroxybutanoyl-CoA (R03276, EC 5.1.2.3). Catalysed by 3-hydroxyacyl-CoA dehydrogenase / enoyl-CoA hydratase / 3-hydroxybutyryl-CoA epimerase: fadJ; 3-hydroxyacyl-CoA dehydrogenase / enoyl-CoA hydratase / 3-hydroxybutyryl-CoA epimerase / enoyl-CoA isomerase: fadB.
* Acyl-carrier protein + Long-chain fatty acid <=> Long-chain acyl-[acyl-carrier protein]. ATP + Long-chain fatty acid + Acyl-carrier protein <=> AMP + Diphosphate + Long-chain acyl-[acyl-carrier protein] (R01406, EC 6.2.1.20). Catalysed by acyl-[acyl-carrier-protein]-phospholipid O-acyltransferase / long-chain-fatty-acid--[acyl-carrier-protein] ligase: FOB25_16000.
* cis,cis-3,6-Dodecadienoyl-CoA <=> trans,cis-Lauro-2,6-dienoyl-CoA (R04756, EC 5.3.3.8). Catalysed by 3-hydroxyacyl-CoA dehydrogenase / enoyl-CoA hydratase / 3-hydroxybutyryl-CoA epimerase / enoyl-CoA isomerase: fadB.
* Primary alcohol <=> Aldehyde. Primary alcohol + NAD+ <=> Aldehyde + NADH + H+ (R00623, EC 1.1.1.1). Catalysed by S-(hydroxymethyl)glutathione dehydrogenase / alcohol dehydrogenase: FOB25_22940; acetaldehyde dehydrogenase / alcohol dehydrogenase: adhE (FOB25_22285); alcohol dehydrogenase: fucO (FOB25_10495), yiaY (FOB25_12115).
* Oxidized rubredoxin => Reduced rubredoxin. 2 Reduced rubredoxin + NAD+ + H+ <=> 2 Oxidized rubredoxin + NADH (R02000, EC 1.18.1.3). Catalysed by 3-phenylpropionate/trans-cinnamate dioxygenase ferredoxin reductase component: FOB25_17720.

This pathway is Fatty acid degradation - Citrobacter portucalensis.
KEGG pathway cpot00071
Class: Metabolism > Lipid metabolism

Modules complete in this genome
* beta-Oxidation, acyl-CoA synthesis (M00086)
* beta-Oxidation (M00087)
